A KEGG organism pathway
Organism: Plecotus auritus (brown big-eared bat)
Projected from a reference pathway through KEGG orthologs, so not all of it need apply to this organism.
Only part of this genome's gene assignments is listed here.

Reaction sequence 1 (genes listed for only part of it)
1. D-Mannose => D-Mannose 6-phosphate. ATP + D-Mannose <=> ADP + D-Mannose 6-phosphate (R01326, EC 2.7.1.1). Catalysed by hexokinase: HK3 (308249861), HK2 (308256412), HK1 (308257881), HKDC1 (308257882).
2. D-Mannose 6-phosphate <=> D-Mannose 1-phosphate (R01818, EC 5.4.2.8). Catalysed by phosphomannomutase: PMM1 (308245346), PMM2 (308252462).
3. D-Mannose 1-phosphate => GDP-mannose. Reaction R00885.

Further reactions
  GDP-mannose => GDP-4-dehydro-6-deoxy-D-mannose. GDP-mannose <=> GDP-4-dehydro-6-deoxy-D-mannose + H2O (R00888, EC 4.2.1.47). Catalysed by GDPmannose 4,6-dehydratase: GMDS (308240908).
  D-Fructose => D-Fructose 6-phosphate. ATP + D-Fructose <=> ADP + D-Fructose 6-phosphate (R00760, EC 2.7.1.1). Catalysed by hexokinase: HK3, HK2, HK1, HKDC1.
  D-Fructose 6-phosphate => D-Fructose 1,6-bisphosphate. ATP + D-Fructose 6-phosphate <=> ADP + D-Fructose 1,6-bisphosphate (R00756, EC 2.7.1.11). Catalysed by 6-phosphofructokinase 1: PFKL (308240868), PFKM (308243520), PFKP (308257205).
  D-Fructose 1,6-bisphosphate <=> D-Glyceraldehyde 3-phosphate. D-Fructose 1,6-bisphosphate <=> Glycerone phosphate + D-Glyceraldehyde 3-phosphate (R01068, EC 4.1.2.13). Catalysed by fructose-bisphosphate aldolase, class I: ALDOB (308247781), ALDOA (308253124), ALDOC (308254566).
  D-Glyceraldehyde 3-phosphate <=> Glycerone phosphate (R01015, EC 5.3.1.1). Catalysed by triosephosphate isomerase (TIM): TPI1 (308243433).
  beta-D-Fructose 2,6-bisphosphate => D-Fructose 6-phosphate. beta-D-Fructose 2,6-bisphosphate + H2O <=> D-Fructose 6-phosphate + Orthophosphate (R00763, EC 3.1.3.46). Catalysed by 6-phosphofructo-2-kinase / fructose-2,6-biphosphatase 3: PFKFB3 (308249005); 6-phosphofructo-2-kinase / fructose-2,6-biphosphatase 2: PFKFB2 (308237324).
  D-Fructose 1-phosphate <=> Glycerone phosphate + D-Glyceraldehyde (R02568, EC 4.1.2.13). Catalysed by fructose-bisphosphate aldolase, class I: ALDOB, ALDOA, ALDOC.
  D-Glyceraldehyde => D-Glyceraldehyde 3-phosphate. ATP + D-Glyceraldehyde <=> ADP + D-Glyceraldehyde 3-phosphate (R01059, EC 2.7.1.28). Catalysed by triose/dihydroxyacetone kinase / FAD-AMP lyase (cyclizing): TKFC (308234592).
  beta-D-Fructose 2,6-bisphosphate => beta-D-Fructose 6-phosphate. beta-D-Fructose 2,6-bisphosphate + H2O <=> beta-D-Fructose 6-phosphate + Orthophosphate (R02731, EC 3.1.3.46). Catalysed by 6-phosphofructo-2-kinase / fructose-2,6-biphosphatase 3: PFKFB3.
  D-Sorbitol <=> alpha-D-Glucose. D-Sorbitol + NADP+ <=> alpha-D-Glucose + NADPH + H+ (R01787, EC 1.1.1.21). Catalysed by aldehyde reductase: AKR1B1 (308247682).
  L-Fucose 1-phosphate <=> GDP-L-fucose. GTP + L-Fucose 1-phosphate <=> Diphosphate + GDP-L-fucose (R01951, EC 2.7.7.30). Catalysed by fucose-1-phosphate guanylyltransferase: FPGT (308239629).

This pathway is Fructose and mannose metabolism - Plecotus auritus (brown big-eared bat).
KEGG pathway pots00051
Class: Metabolism > Carbohydrate metabolism

Modules complete in this genome
  GDP-Man biosynthesis, Man => GDP-Man (M01015)
  GDP-Man biosynthesis, Fru-6P => GDP-Man (M01000)
